# Sulfur relay system - Amycolatopsis orientalis
KEGG pathway aori04122
Organism: Amycolatopsis orientalis (Prokaryotes > Bacteria > Actinomycetota > Amycolatopsis)
Projected from a reference pathway through KEGG orthologs, so not all of it need apply to this organism.
Class: Genetic Information Processing > Folding, sorting and degradation

[Interactions and regulation (reference wiring, genes placed by orthology)]
* SD37_09000 [iscS] activates SD37_01840 [TST]/SD37_12975 [TST].
* SD37_23130 [moaD] group (SD37_23130 [moaD], SD37_03300 [moaD], SD37_03945 [moaD], SD37_07945 [moaD]) binds SD37_35675 [moeZR].
* SD37_23130 [moaD] group activates SD37_03930 [MOCS2B].
* SD37_09000 [iscS] activates SD37_35675 [moeZR].

[Genes]
* SD37_09000: cysteine desulfurase [K04487; EC 2.8.1.7]
* SD37_01840: thiosulfate sulfurtransferase [K01011; EC 2.8.1.1, 2.8.1.2]
* SD37_12975: 3-mercaptopyruvate sulfurtransferase [K01011; EC 2.8.1.1, 2.8.1.2]
* SD37_09005: tRNA 2-thiouridine(34) synthase MnmA [K00566; EC 2.8.1.13]
* SD37_03930: molybdenum cofactor biosynthesis protein MoaE [K03635; EC 2.8.1.12]
* SD37_03950: cyclic pyranopterin phosphate synthase [K03639; EC 4.1.99.22]
* SD37_23130: hypothetical protein [K03636]
* SD37_03300: molybdopterin synthase sulfur carrier subunit [K03636]
* SD37_03945: molybdopterin synthase sulfur carrier subunit [K03636]
* SD37_07945: molybdopterin synthase sulfur carrier subunit [K03636]
* SD37_35675: adenylyltransferase/sulfurtransferase MoeZ [K21147; EC 2.7.7.80, 2.7.7.-, 2.8.1.11, 2.8.1.-]
* SD37_03920: molybdenum cofactor biosynthesis protein C [K03637; EC 4.6.1.17]
* SD37_03655: thiamine biosynthesis protein ThiS [K03154]
* cysM (SD37_07950): cysteine synthase B [K21148; EC 2.5.1.113]
* SD37_07940: peptidase [K21140; EC 3.13.1.6]
